Carbon fixation in photosynthetic organisms - Paenibacillus taichungensis
KEGG pathway ptac00710
Organism: Paenibacillus taichungensis (Prokaryotes > Bacteria > Bacilli > Paenibacillus)
Projected from a reference pathway through KEGG orthologs, so not all of it need apply to this organism.
Only part of this genome's gene assignments is listed here.
Class: Metabolism > Energy metabolism

[CAM (Crassulacean acid metabolism), dark (module M00168, complete in this genome)]
1. Phosphoenolpyruvate + CO2 => Oxaloacetate. Orthophosphate + Oxaloacetate <=> H2O + Phosphoenolpyruvate + CO2 (R00345, EC 4.1.1.31). Catalysed by phosphoenolpyruvate carboxylase: ppc (ACJYJG_27455).
2. Oxaloacetate => (S)-Malate. (S)-Malate + NAD+ <=> Oxaloacetate + NADH + H+ (R00342, EC 1.1.1.37). Catalysed by malate dehydrogenase: mdh (ACJYJG_09885).

[Reductive pentose phosphate cycle (Calvin cycle) (module M00165, partly present)]
1. CO2 + D-Ribulose 1,5-bisphosphate => 3-Phospho-D-glycerate. Reaction R00024.
2. 3-Phospho-D-glycerate => 3-Phospho-D-glyceroyl phosphate. Reaction R01512.
3. 3-Phospho-D-glyceroyl phosphate => D-Glyceraldehyde 3-phosphate. D-Glyceraldehyde 3-phosphate + Orthophosphate + NAD+ <=> 3-Phospho-D-glyceroyl phosphate + NADH + H+ (R01061, EC 1.2.1.12). Catalysed by glyceraldehyde 3-phosphate dehydrogenase (phosphorylating): gap (ACJYJG_00930), gap (ACJYJG_16720).
4. D-Glyceraldehyde 3-phosphate <=> Glycerone phosphate (R01015, EC 5.3.1.1). Catalysed by triosephosphate isomerase (TIM): tpiA (ACJYJG_00940).
5. D-Glyceraldehyde 3-phosphate + Glycerone phosphate => D-Fructose 1,6-bisphosphate. D-Fructose 1,6-bisphosphate <=> Glycerone phosphate + D-Glyceraldehyde 3-phosphate (R01068, EC 4.1.2.13). Catalysed by fructose-bisphosphate aldolase, class II: fba (ACJYJG_00620).
6. D-Fructose 1,6-bisphosphate => D-Fructose 6-phosphate. D-Fructose 1,6-bisphosphate + H2O <=> D-Fructose 6-phosphate + Orthophosphate (R00762, EC 3.1.3.11). Catalysed by fructose-1,6-bisphosphatase II: glpX (ACJYJG_16070).
7. D-Fructose 6-phosphate + D-Glyceraldehyde 3-phosphate <=> D-Erythrose 4-phosphate + D-Xylulose 5-phosphate (R01067, EC 2.2.1.1). Catalysed by transketolase: tkt (ACJYJG_07415).
8. D-Erythrose 4-phosphate + Glycerone phosphate => Sedoheptulose 1,7-bisphosphate. Sedoheptulose 1,7-bisphosphate <=> Glycerone phosphate + D-Erythrose 4-phosphate (R01829, EC 4.1.2.13). Catalysed by fructose-bisphosphate aldolase, class II: fba.
9. From the product of step 7: D-Erythrose 4-phosphate + D-Fructose 6-phosphate => Sedoheptulose 7-phosphate + D-Glyceraldehyde 3-phosphate. Sedoheptulose 7-phosphate + D-Glyceraldehyde 3-phosphate <=> D-Erythrose 4-phosphate + D-Fructose 6-phosphate (R08575, EC 2.2.1.2). Catalysed by transaldolase: fsa (ACJYJG_19740), fsa (ACJYJG_26290).
10. From the product of step 8: Sedoheptulose 1,7-bisphosphate => Sedoheptulose 7-phosphate. Reaction R01845.
11. Sedoheptulose 7-phosphate + D-Glyceraldehyde 3-phosphate <=> D-Ribose 5-phosphate + D-Xylulose 5-phosphate (R01641, EC 2.2.1.1). Catalysed by transketolase: tkt.
12. D-Ribose 5-phosphate <=> D-Ribulose 5-phosphate (R01056, EC 5.3.1.6). Catalysed by ribose 5-phosphate isomerase A: rpiA (ACJYJG_11030).
13. From the product of step 11: D-Xylulose 5-phosphate => D-Ribulose 5-phosphate. Reaction R01529.
14. D-Ribulose 5-phosphate => D-Ribulose 1,5-bisphosphate. Reaction R01523.

[Modules complete in this genome]
CAM (Crassulacean acid metabolism), dark (M00168)
